MapMan bin: RNA processing > organelle machinery > pre-RNA splicing > mitochondrial RNA splicing > splicing factor (RUG3)
Species: Oryza sativa Japonica Group
Database: MapMan bin assignment (MapMan store resource 541)
Identifier: 16.6.1.2.14
Parent bin: RNA processing > organelle machinery > pre-RNA splicing > mitochondrial RNA splicing

Genes assigned to this bin (1):
- LOC9267369 (RCC1 domain-containing protein RUG3, mitochondrial)
